Pathway: Pyrimidine metabolism - Legionella waltersii
KEGG pathway lwa00240
Organism: Legionella waltersii (Prokaryotes > Bacteria > other Gammaproteobacteria > Legionella)
Derived from the reference map by orthology, which does not show that the pathway is active here.
Class: Metabolism > Nucleotide metabolism

[Pyrimidine deoxyribonucleotide biosynthesis, UDP => dTTP (module M00938, complete in this genome)]
(1) UDP => dUDP. dUDP + Thioredoxin disulfide + H2O <=> Thioredoxin + UDP (R02018, EC 1.17.4.1). Catalysed by ribonucleoside-diphosphate reductase alpha chain: nrdA (SAMEA4504053_1958); ribonucleoside-diphosphate reductase beta chain: nrdB (SAMEA4504053_1959).
(2) dUDP <=> dUTP. ATP + dUDP <=> ADP + dUTP (R02331, EC 2.7.4.6). Catalysed by nucleoside-diphosphate kinase: ndk (SAMEA4504053_1782).
(3) dUTP => dUMP. dUTP + H2O <=> dUMP + Diphosphate (R02100, EC 3.6.1.23). Catalysed by dUTP diphosphatase: dut (SAMEA4504053_0946).
(4) dUMP => dTMP. dUMP + 5,10-Methylenetetrahydrofolate <=> Dihydrofolate + dTMP (R02101, EC 2.1.1.45). Catalysed by thymidylate synthase: thyA (SAMEA4504053_3397).
(5) dTMP => dTDP. ATP + dTMP <=> ADP + dTDP (R02094, EC 2.7.4.9). Catalysed by dTMP kinase: tmk (SAMEA4504053_1572).
(6) dTDP <=> dTTP. ATP + dTDP <=> ADP + dTTP (R02093, EC 2.7.4.6). Catalysed by nucleoside-diphosphate kinase: ndk.

[Pyrimidine ribonucleotide biosynthesis, UMP => UDP/UTP,CDP/CTP (module M00052, complete in this genome)]
(1) UMP <=> UDP. ATP + UMP <=> ADP + UDP (R00158, EC 2.7.4.22). Catalysed by uridylate kinase: pyrH (SAMEA4504053_1631).
(2) UDP <=> UTP. ATP + UDP <=> ADP + UTP (R00156, EC 2.7.4.6). Catalysed by nucleoside-diphosphate kinase: ndk.
(3) UTP => CTP. ATP + UTP + Ammonia <=> ADP + Orthophosphate + CTP (R00571, EC 6.3.4.2). Catalysed by CTP synthase: pyrG (SAMEA4504053_1405). Alternatively: ATP + UTP + L-Glutamine + H2O <=> ADP + Orthophosphate + CTP + L-Glutamate (R00573, EC 6.3.4.2). Catalysed by CTP synthase: pyrG.
(4) CTP <=> CDP. ATP + CDP <=> ADP + CTP (R00570, EC 2.7.4.6). Catalysed by nucleoside-diphosphate kinase: ndk.

[Deoxyribonucleotide biosynthesis, ADP/GDP/CDP/UDP => dATP/dGTP/dCTP/dUTP (module M00053, complete in this genome)]
(1) ADP => dADP. dADP + Thioredoxin disulfide + H2O <=> Thioredoxin + ADP (R02017, EC 1.17.4.1). Catalysed by ribonucleoside-diphosphate reductase alpha chain: nrdA; ribonucleoside-diphosphate reductase beta chain: nrdB.
(2) dADP => dATP. ATP + dADP <=> ADP + dATP (R01137, EC 2.7.4.6). Catalysed by nucleoside-diphosphate kinase: ndk.
(3) New starting compound: GDP => dGDP. dGDP + Thioredoxin disulfide + H2O <=> GDP + Thioredoxin (R02019, EC 1.17.4.1). Catalysed by ribonucleoside-diphosphate reductase alpha chain: nrdA; ribonucleoside-diphosphate reductase beta chain: nrdB.
(4) dGDP => dGTP. ATP + dGDP <=> ADP + dGTP (R01857, EC 2.7.4.6). Catalysed by nucleoside-diphosphate kinase: ndk.
(5) New starting compound: CDP => dCDP. dCDP + Thioredoxin disulfide + H2O <=> Thioredoxin + CDP (R02024, EC 1.17.4.1). Catalysed by ribonucleoside-diphosphate reductase alpha chain: nrdA; ribonucleoside-diphosphate reductase beta chain: nrdB.
(6) dCDP <=> dCTP. ATP + dCDP <=> ADP + dCTP (R02326, EC 2.7.4.6). Catalysed by nucleoside-diphosphate kinase: ndk.
(7) New starting compound: UDP => dUDP. Reaction R02018 (nrdA, nrdB), as in step 1 of module M00938.
(8) dUDP <=> dUTP. Reaction R02331 (ndk), as in step 2 of module M00938.

[De novo pyrimidine biosynthesis, glutamine (+ PRPP) => UMP (module M00051, partly present)]
(1) L-Glutamine => Carbamoyl phosphate. 2 ATP + L-Glutamine + HCO3- + H2O <=> 2 ADP + Orthophosphate + L-Glutamate + Carbamoyl phosphate (R00575, EC 6.3.5.5). Catalysed by carbamoyl-phosphate synthase large subunit: carB (SAMEA4504053_3114); carbamoyl-phosphate synthase small subunit: carA (SAMEA4504053_2270).
(2) Carbamoyl phosphate => N-Carbamoyl-L-aspartate. Carbamoyl phosphate + L-Aspartate <=> Orthophosphate + N-Carbamoyl-L-aspartate (R01397, EC 2.1.3.2). Catalysed by aspartate carbamoyltransferase catalytic subunit: pyrB (SAMEA4504053_0919).
(3) N-Carbamoyl-L-aspartate <=> (S)-Dihydroorotate. (S)-Dihydroorotate + H2O <=> N-Carbamoyl-L-aspartate (R01993, EC 3.5.2.3). Catalysed by dihydroorotase: pyrC (SAMEA4504053_3475).
(4) (S)-Dihydroorotate <=> Orotate. (S)-Dihydroorotate + Quinone <=> Orotate + Hydroquinone (R01868, EC 1.3.5.2). Catalysed by dihydroorotate dehydrogenase: pyrD (SAMEA4504053_2013).
(5) Orotate + 5-Phospho-alpha-D-ribose 1-diphosphate <=> Orotidine 5'-phosphate. Orotidine 5'-phosphate + Diphosphate <=> Orotate + 5-Phospho-alpha-D-ribose 1-diphosphate (R01870, EC 2.4.2.10). Catalysed by orotate phosphoribosyltransferase: pyrE (SAMEA4504053_1430).
(6) Orotidine 5'-phosphate => UMP. Orotidine 5'-phosphate <=> UMP + CO2 (R00965, EC 4.1.1.23). Catalysed by orotidine-5'-phosphate decarboxylase: pyrF (SAMEA4504053_1598).

[Further reactions]
  3-Oxopropanoate => 3-Hydroxypropanoate. 3-Hydroxypropanoate + NADP+ <=> 3-Oxopropanoate + NADPH + H+ (R09289, EC 1.1.1.-). Catalysed by 3-hydroxy acid dehydrogenase / malonic semialdehyde reductase: ydfG (SAMEA4504053_0611).
  Uracil => UMP. UMP + Diphosphate <=> Uracil + 5-Phospho-alpha-D-ribose 1-diphosphate (R00966, EC 2.4.2.9). Catalysed by uracil phosphoribosyltransferase: upp (SAMEA4504053_2487).
  UMP => Uridine. UMP + H2O <=> Uridine + Orthophosphate (R00963, EC 3.1.3.5). Catalysed by 5'-nucleotidase: ushA (SAMEA4504053_3182); 5'/3'-nucleotidase: surE (SAMEA4504053_1476).
  Uridine => UMP. ATP + Uridine <=> ADP + UMP (R00964, EC 2.7.1.48). Catalysed by uridine kinase: udk_1 (SAMEA4504053_2051), udk_2 (SAMEA4504053_2902).
  Uracil <=> Pseudouridine 5'-phosphate. Uracil + D-Ribose 5-phosphate <=> Pseudouridine 5'-phosphate + H2O (R01055, EC 4.2.1.70). Catalysed by pseudouridylate synthase: psuG (SAMEA4504053_1335).
  Uridine => UMP. UTP + Uridine <=> UDP + UMP (R00967). Catalysed by uridine kinase: udk_1, udk_2.
  Uridine => UMP. GTP + Uridine <=> GDP + UMP (R00968, EC 2.7.1.48). Catalysed by uridine kinase: udk_1, udk_2.
  Uridine => UMP. ITP + Uridine <=> IDP + UMP (R00970). Catalysed by uridine kinase: udk_1, udk_2.
  Uridine <=> Uracil. Uridine + Orthophosphate <=> Uracil + alpha-D-Ribose 1-phosphate (R01876, EC 2.4.2.3). Catalysed by uridine phosphorylase: udp (SAMEA4504053_1589).
  Uridine => UMP. dGTP + Uridine <=> dGDP + UMP (R01880). Catalysed by uridine kinase: udk_1, udk_2.
  Uridine => UMP. dTTP + Uridine <=> dTDP + UMP (R02097). Catalysed by uridine kinase: udk_1, udk_2.
  Uridine => UMP. dCTP + Uridine <=> dCDP + UMP (R02327). Catalysed by uridine kinase: udk_1, udk_2.
  Uridine => UMP. dUTP + Uridine <=> dUDP + UMP (R02332). Catalysed by uridine kinase: udk_1, udk_2.
  dUMP => dUDP. ATP + dUMP <=> ADP + dUDP (R02098, EC 2.7.4.9). Catalysed by dTMP kinase: tmk.
  dUMP => Deoxyuridine. dUMP + H2O <=> Deoxyuridine + Orthophosphate (R02102, EC 3.1.3.5). Catalysed by 5'-nucleotidase: ushA; 5'/3'-nucleotidase: surE.
  Deoxyuridine => dUMP. ATP + Deoxyuridine <=> ADP + dUMP (R02099, EC 2.7.1.21). Catalysed by thymidine kinase: tdk (SAMEA4504053_0970).
  Deoxyuridine <=> Uracil. Deoxyuridine + Orthophosphate <=> Uracil + 2-Deoxy-D-ribose 1-phosphate (R02484, EC 2.4.2.3, 2.4.2.4). Catalysed by uridine phosphorylase: udp; thymidine phosphorylase: pdp (SAMEA4504053_0201).
  dTMP => Thymidine. dTMP + H2O <=> Thymidine + Orthophosphate (R01569, EC 3.1.3.5). Catalysed by 5'-nucleotidase: ushA; 5'/3'-nucleotidase: surE.
  Thymidine => dTMP. ATP + Thymidine <=> ADP + dTMP (R01567, EC 2.7.1.21). Catalysed by thymidine kinase: tdk.
  Thymidine <=> Thymine + 2-Deoxy-D-ribose 1-phosphate. Thymidine + Orthophosphate <=> Thymine + 2-Deoxy-D-ribose 1-phosphate (R01570, EC 2.4.2.4). Catalysed by thymidine phosphorylase: pdp.
  dTTP => dTMP. dTTP + H2O <=> dTMP + Diphosphate (R11323, EC 3.6.1.-). Catalysed by nucleoside triphosphate pyrophosphatase: maf (SAMEA4504053_2285).
  UTP => UMP. UTP + H2O <=> UMP + Diphosphate (R00662, EC 3.6.1.-). Catalysed by nucleoside triphosphate pyrophosphatase: maf.
  CTP => CMP. CTP + H2O <=> CMP + Diphosphate (R00515, EC 3.6.1.-). Catalysed by nucleoside triphosphate pyrophosphatase: maf.
  Cytidine => CMP. ATP + Cytidine <=> ADP + CMP (R00513, EC 2.7.1.48). Catalysed by uridine kinase: udk_1, udk_2.
  CMP => Cytidine. CMP + H2O <=> Cytidine + Orthophosphate (R00511, EC 3.1.3.5). Catalysed by 5'-nucleotidase: ushA; 5'/3'-nucleotidase: surE.
  Cytidine => CMP. UTP + Cytidine <=> UDP + CMP (R00516). Catalysed by uridine kinase: udk_1, udk_2.
  CMP <=> CDP. ATP + CMP <=> ADP + CDP (R00512, EC 2.7.4.25). Catalysed by CMP/dCMP kinase: cmk (SAMEA4504053_1593).
  dCMP => Deoxycytidine. dCMP + H2O <=> Deoxycytidine + Orthophosphate (R01664, EC 3.1.3.5). Catalysed by 5'-nucleotidase: ushA; 5'/3'-nucleotidase: surE.
  dCMP <=> dCDP. ATP + dCMP <=> ADP + dCDP (R01665, EC 2.7.4.25). Catalysed by CMP/dCMP kinase: cmk.
  2'-Deoxy-5-hydroxymethylcytidine-5'-diphosphate => 2'-Deoxy-5-hydroxymethylcytidine-5'-triphosphate. 2'-Deoxy-5-hydroxymethylcytidine-5'-diphosphate + ATP <=> 2'-Deoxy-5-hydroxymethylcytidine-5'-triphosphate + ADP (R00139, EC 2.7.4.6). Catalysed by nucleoside-diphosphate kinase: ndk.
  Deoxycytidine => Deoxyuridine. Deoxycytidine + H2O <=> Deoxyuridine + Ammonia (R02485, EC 3.5.4.5). Catalysed by cytidine deaminase: cdd (SAMEA4504053_1613).
  dCTP => dUTP. dCTP + H2O <=> dUTP + Ammonia (R02325, EC 3.5.4.13). Catalysed by dCTP deaminase: dcd (SAMEA4504053_3469).
  Cytidine => CMP. GTP + Cytidine <=> GDP + CMP (R00517, EC 2.7.1.48). Catalysed by uridine kinase: udk_1, udk_2.
  Cytidine => CMP. dATP + Cytidine <=> dADP + CMP (R01548). Catalysed by uridine kinase: udk_1, udk_2.
  Cytidine => Uridine. Cytidine + H2O <=> Uridine + Ammonia (R01878, EC 3.5.4.5). Catalysed by cytidine deaminase: cdd.
  Cytidine => CMP. dGTP + Cytidine <=> dGDP + CMP (R02091). Catalysed by uridine kinase: udk_1, udk_2.
  Cytidine => CMP. dCTP + Cytidine <=> dCDP + CMP (R02371). Catalysed by uridine kinase: udk_1, udk_2.
  Cytidine => CMP. dUTP + Cytidine <=> dUDP + CMP (R02372). Catalysed by uridine kinase: udk_1, udk_2.
  3'-UMP => Uridine. 3'-UMP + H2O <=> Uridine + Orthophosphate (R01877, EC 3.1.3.6). Catalysed by 5'/3'-nucleotidase: surE.
  3'-CMP => Cytidine. 3'-CMP + H2O <=> Cytidine + Orthophosphate (R02370, EC 3.1.3.6). Catalysed by 5'/3'-nucleotidase: surE.

[Compounds on the reference map, across all species]
UDP; DNA; RNA; CMP; CTP; L-Glutamine; UTP; Urea; beta-Alanine; UMP; Uracil; CDP; 5-Phospho-alpha-D-ribose 1-diphosphate; Carbamoyl phosphate; Thymine; Thymidine; 3-Oxopropanoate; dCMP; Orotate; Uridine; (S)-Dihydroorotate; dTDP; dTMP; dUMP; Cytosine; Malonate; 5,6-Dihydrouracil; N-Carbamoyl-L-aspartate; dCTP; dTTP; dUTP; Cytidine; Deoxyuridine; 2-Deoxy-D-ribose 1-phosphate; dCDP; Barbiturate; Deoxycytidine; 3',5'-Cyclic CMP; 3-Hydroxypropanoate; Orotidine 5'-phosphate; Pseudouridine 5'-phosphate; (R)-3-Amino-2-methylpropanoate; dUDP; 3'-UMP; Carbamate; Pseudouridine; Methylmalonate; 2',3'-Cyclic CMP; 2',3'-Cyclic UMP; 5-Methylcytosine; 3-Ureidopropionate; 5-Hydroxymethyldeoxycytidylate; 5-Methylbarbiturate; 3'-CMP; P1,P4-Bis(5'-uridyl) tetraphosphate; 2'-Deoxy-5-hydroxymethylcytidine-5'-diphosphate; 2'-Deoxy-5-hydroxymethylcytidine-5'-triphosphate; 3-Oxo-3-ureidopropanoate; (Z)-3-Ureidoacrylate peracid; (Z)-3-Peroxyaminoacrylate; Aminoacrylate; Ureidoacrylate; 3-Oxo-3-ureidoisobutyrate; (R)-5,6-Dihydrothymine; (R)-3-Ureidoisobutyrate; 3',5'-Cyclic UMP

[Modules complete in this genome]
  Pyrimidine ribonucleotide biosynthesis, UMP => UDP/UTP,CDP/CTP (M00052)
  Deoxyribonucleotide biosynthesis, ADP/GDP/CDP/UDP => dATP/dGTP/dCTP/dUTP (M00053)
  Pyrimidine deoxyribonucleotide biosynthesis, UDP => dTTP (M00938)

[Related pathways]
  Pentose phosphate pathway; Arginine biosynthesis; Alanine, aspartate and glutamate metabolism; Valine, leucine and isoleucine degradation; beta-Alanine metabolism
